Organism: Beta vulgaris subsp. vulgaris
Source: MapMan bin assignment (MapMan store resource 534)

Genes assigned to this bin (1):
- bv5_107830_gcpy

MapMan bin: Protein homeostasis > ubiquitin-proteasome system > 26S proteasome > 19S regulatory particle > lid subcomplex > regulatory component RPN9
Identifier: 19.2.5.2.2.6
Parent bin: Protein homeostasis > ubiquitin-proteasome system > 26S proteasome > 19S regulatory particle > lid subcomplex
